Pathway: Pyruvate metabolism - Melioribacter roseus
KEGG pathway mro00620
Organism: Melioribacter roseus (Prokaryotes > Bacteria > Ignavibacteriota > Melioribacter)
Genes are placed on KEGG's reference pathway by orthology. The organism may not use every step.
Class: Metabolism > Carbohydrate metabolism

[Pyruvate oxidation, pyruvate => acetyl-CoA (module M00307, complete in this genome)]
1. Pyruvate + Thiamin diphosphate => 2-(alpha-Hydroxyethyl)thiamine diphosphate. Pyruvate + Thiamin diphosphate <=> 2-(alpha-Hydroxyethyl)thiamine diphosphate + CO2 (R00014, EC 1.2.4.1). Catalysed by pyruvate dehydrogenase E1 component: MROS_0859.
2. 2-(alpha-Hydroxyethyl)thiamine diphosphate + Enzyme N6-(lipoyl)lysine <=> [Dihydrolipoyllysine-residue acetyltransferase] S-acetyldihydrolipoyllysine + Thiamin diphosphate (R03270, EC 1.2.4.1). Catalysed by pyruvate dehydrogenase E1 component: MROS_0859.
3. [Dihydrolipoyllysine-residue acetyltransferase] S-acetyldihydrolipoyllysine <=> Acetyl-CoA + Enzyme N6-(dihydrolipoyl)lysine. Acetyl-CoA + Enzyme N6-(dihydrolipoyl)lysine <=> CoA + [Dihydrolipoyllysine-residue acetyltransferase] S-acetyldihydrolipoyllysine (R02569, EC 2.3.1.12). Catalysed by pyruvate dehydrogenase E2 component (dihydrolipoyllysine-residue acetyltransferase): MROS_0858, MROS_2259.
* Alternative to steps 1-3: Pyruvate => Acetyl-CoA. Pyruvate + CoA + NAD+ <=> Acetyl-CoA + CO2 + NADH + H+ (R00209, EC 1.2.1.104). Catalysed by pyruvate dehydrogenase E1 component: MROS_0859; dihydrolipoyl dehydrogenase: MROS_0857; pyruvate dehydrogenase E2 component (dihydrolipoyllysine-residue acetyltransferase): MROS_0858, MROS_2259. Alternatively: 2 Reduced ferredoxin + Acetyl-CoA + CO2 + 2 H+ <=> 2 Oxidized ferredoxin + Pyruvate + CoA (R01196, EC 1.2.7.1, 1.2.7.11). Catalysed by 2-oxoglutarate/2-oxoacid ferredoxin oxidoreductase subunit alpha: MROS_1977, MROS_2262; 2-oxoglutarate/2-oxoacid ferredoxin oxidoreductase subunit beta: MROS_1978, MROS_2263; pyruvate-ferredoxin/flavodoxin oxidoreductase: MROS_2663. Alternatively: Pyruvate + CoA + Oxidized flavodoxin <=> Acetyl-CoA + CO2 + Reduced flavodoxin (R10866, EC 1.2.8.1). Catalysed by pyruvate-ferredoxin/flavodoxin oxidoreductase: MROS_2663.
4. Enzyme N6-(dihydrolipoyl)lysine <=> Enzyme N6-(lipoyl)lysine. Enzyme N6-(dihydrolipoyl)lysine + NAD+ <=> Enzyme N6-(lipoyl)lysine + NADH + H+ (R07618, EC 1.8.1.4). Catalysed by dihydrolipoyl dehydrogenase: MROS_0857.

[Phosphate acetyltransferase-acetate kinase pathway, acetyl-CoA => acetate (module M00579, complete in this genome)]
1. Acetyl-CoA <=> Acetyl phosphate. Acetyl-CoA + Orthophosphate <=> CoA + Acetyl phosphate (R00230, EC 2.3.1.8). Catalysed by phosphate acetyltransferase: MROS_2846; putative phosphotransacetylase: MROS_0105.
2. Acetyl phosphate <=> Acetate. ATP + Acetate <=> ADP + Acetyl phosphate (R00315, EC 2.7.2.1). Catalysed by acetate kinase: MROS_0094, MROS_1926.

[CAM (Crassulacean acid metabolism), dark (module M00168, complete in this genome)]
1. Phosphoenolpyruvate + CO2 => Oxaloacetate. Orthophosphate + Oxaloacetate <=> H2O + Phosphoenolpyruvate + CO2 (R00345, EC 4.1.1.31). Catalysed by phosphoenolpyruvate carboxylase: MROS_0477.
2. Oxaloacetate <=> (S)-Malate. (S)-Malate + NAD+ <=> Oxaloacetate + NADH + H+ (R00342, EC 1.1.1.37). Catalysed by malate dehydrogenase: MROS_2852.

[CAM (Crassulacean acid metabolism), light (module M00169, complete in this genome)]
1. (S)-Malate <=> Pyruvate + CO2. (S)-Malate + NADP+ <=> Pyruvate + CO2 + NADPH + H+ (R00216, EC 1.1.1.40). Catalysed by malate dehydrogenase (oxaloacetate-decarboxylating)(NADP+): MROS_1690.
2. Pyruvate <=> Phosphoenolpyruvate. ATP + Pyruvate + Orthophosphate <=> AMP + Phosphoenolpyruvate + Diphosphate (R00206, EC 2.7.9.1). Catalysed by pyruvate, orthophosphate dikinase: MROS_1835.

[Further reactions]
* Pyruvate <=> Phosphoenolpyruvate. ATP + Pyruvate + H2O <=> AMP + Phosphoenolpyruvate + Orthophosphate (R00199, EC 2.7.9.2). Catalysed by pyruvate, water dikinase: MROS_2798.
* Phosphoenolpyruvate => Pyruvate. ATP + Pyruvate <=> ADP + Phosphoenolpyruvate (R00200, EC 2.7.1.40). Catalysed by pyruvate kinase: MROS_1384.
* Acetyl phosphate => Acetate. Acetyl phosphate + H2O <=> Acetate + Orthophosphate (R00317, EC 3.6.1.7). Catalysed by acylphosphatase: MROS_1762.
* Acetate <=> Acetyl-CoA. ATP + Acetate + CoA <=> ADP + Acetyl-CoA + Orthophosphate (R00229, EC 6.2.1.13). Catalysed by acetate---CoA ligase (ADP-forming): MROS_1085.
* Acetate <=> Acetyl adenylate. ATP + Acetate <=> Diphosphate + Acetyl adenylate (R00316, EC 6.2.1.1). Catalysed by acetyl-CoA synthetase: MROS_2210.
* Acetyl adenylate <=> Acetyl-CoA. Acetyl adenylate + CoA <=> AMP + Acetyl-CoA (R00236, EC 6.2.1.1). Catalysed by acetyl-CoA synthetase: MROS_2210.
* Acetyl-CoA => Acetoacetyl-CoA. 2 Acetyl-CoA <=> CoA + Acetoacetyl-CoA (R00238, EC 2.3.1.9). Catalysed by acetyl-CoA C-acetyltransferase: MROS_2203.
* Acetyl-CoA => Malonyl-CoA. ATP + Acetyl-CoA + HCO3- <=> ADP + Orthophosphate + Malonyl-CoA (R00742, EC 6.4.1.2). Catalysed by acetyl-CoA carboxylase, biotin carboxylase subunit: MROS_2291; acetyl-CoA carboxylase carboxyl transferase subunit alpha: MROS_0294; acetyl-CoA carboxylase carboxyl transferase subunit beta: MROS_2414; acetyl-CoA carboxylase biotin carboxyl carrier protein: MROS_2290.
* Acetyl-CoA => alpha-Isopropylmalate. alpha-Isopropylmalate + CoA <=> Acetyl-CoA + 3-Methyl-2-oxobutanoic acid + H2O (R01213, EC 2.3.3.13). Catalysed by 2-isopropylmalate synthase: MROS_0232, MROS_0235.
* (R)-Lactate => Pyruvate. (R)-Lactate + 2 Ferricytochrome c <=> Pyruvate + 2 Ferrocytochrome c + 2 H+ (R00197, EC 1.1.2.4). Catalysed by D-lactate dehydrogenase (cytochrome): MROS_1217.
* (R)-Lactate <=> Pyruvate. (R)-Lactate + NAD+ <=> Pyruvate + NADH + H+ (R00704, EC 1.1.1.28). Catalysed by D-lactate dehydrogenase: MROS_1554.
* Oxaloacetate <=> Phosphoenolpyruvate. ATP + Oxaloacetate <=> ADP + Phosphoenolpyruvate + CO2 (R00341, EC 4.1.1.49). Catalysed by phosphoenolpyruvate carboxykinase (ATP): MROS_1372, MROS_1560.
* Phosphoenolpyruvate => Pyruvate. Nucleoside triphosphate + Pyruvate <=> NDP + Phosphoenolpyruvate (R02320, EC 2.7.1.40). Catalysed by pyruvate kinase: MROS_1384.
* Oxaloacetate => Pyruvate. Oxaloacetate + 2 Sodium cation <=> Pyruvate + CO2 + 2 Sodium cation (R12212, EC 7.2.4.2). Catalysed by carboxybiotin decarboxylase: MROS_0647.
* (S)-Malate <=> Fumarate. (S)-Malate <=> Fumarate + H2O (R01082, EC 4.2.1.2). Catalysed by fumarate hydratase, class II: MROS_0178.
* Acetaldehyde <=> Acetyl-CoA. Acetaldehyde + CoA + NAD+ <=> Acetyl-CoA + NADH + H+ (R00228, EC 1.2.1.10). Catalysed by acetaldehyde dehydrogenase (acetylating): MROS_0357.
* (R)-S-Lactoylglutathione => (R)-Lactate. (R)-S-Lactoylglutathione + H2O <=> Glutathione + (R)-Lactate (R01736, EC 3.1.2.6). Catalysed by hydroxyacylglutathione hydrolase: MROS_2597.

[Compounds on the reference map, across all species]
Pyruvate; Acetyl-CoA; Acetate; Oxaloacetate; Succinate; Formate; Thiamin diphosphate; Phosphoenolpyruvate; Malonyl-CoA; Acetaldehyde; Fumarate; (S)-Malate; (S)-Lactate; Acetyl phosphate; (R)-Lactate; Acetoacetyl-CoA; (S)-Lactaldehyde; Ethanol; Methylglyoxal; (R)-Lactaldehyde; (R)-2-Hydroxybutane-1,2,4-tricarboxylate; (R)-2-Ethylmalate; alpha-Isopropylmalate; Acetylenedicarboxylate; (R)-S-Lactoylglutathione; 2-Hydroxyethylenedicarboxylate; 2-(alpha-Hydroxyethyl)thiamine diphosphate; Acetyl adenylate; 2-Propylmalate; Enzyme N6-(lipoyl)lysine; Enzyme N6-(dihydrolipoyl)lysine; [Dihydrolipoyllysine-residue acetyltransferase] S-acetyldihydrolipoyllysine

[Modules complete in this genome]
* Phosphate acetyltransferase-acetate kinase pathway, acetyl-CoA => acetate (M00579)
* CAM (Crassulacean acid metabolism), dark (M00168)
* Pyruvate oxidation, pyruvate => acetyl-CoA (M00307)
* CAM (Crassulacean acid metabolism), light (M00169)

[Related pathways]
* Glycolysis / Gluconeogenesis; Citrate cycle (TCA cycle); Fatty acid biosynthesis; Alanine, aspartate and glutamate metabolism; Glycine, serine and threonine metabolism; Valine, leucine and isoleucine biosynthesis; Lysine biosynthesis; Glyoxylate and dicarboxylate metabolism; Propanoate metabolism; Butanoate metabolism; Nicotinate and nicotinamide metabolism
